Carbohydrate-active enzymes of one genome, by CAZy family (locus or protein name [GenBank protein]).
Glycoside Hydrolases (GH) in 29 proteins; GlycosylTransferases (GT) in 46 proteins; Polysaccharide Lyases (PL) in 4 proteins; Carbohydrate Esterases (CE) in 4 proteins; Auxiliary Activitys (AA) in 1 proteins; Carbohydrate-Binding Modules (CBM) in 9 proteins

GH3
  PSH83_06915 (BglX) [WLH47648.1]
  PSH83_09370 (NagZ) [WLH49099.1]
GH13
  PSH83_10160 [WLH48260.1]
  PSH83_05240 (TreC) [WLH47330.1]
  PSH83_13660 [WLH48908.1]
  PSH83_10165 (TreS) [WLH48261.1]
GH15
  PSH83_19640 [WLH44575.1]
GH23
  PSH83_23010 (MltF) [WLH45201.1]
  PSH83_27540 [WLH46047.1]
  PSH83_09305 [WLH48095.1]
  PSH83_08490 [WLH47940.1]
GH23+CBM50+CBM50
  PSH83_15990 [WLH43890.1]
GH31
  PSH83_25715 [WLH45701.1]
GH32
  PSH83_12100 [WLH48613.1]
GH37
  PSH83_16575 (TreA) [WLH44005.1]
GH68
  PSH83_25365 [WLH45635.1]
GH73
  PSH83_07820 (FlgJ) [WLH49084.1]
GH77
  PSH83_13665 (MalQ) [WLH48909.1]
GH102
  PSH83_26945 [WLH45929.1]
GH103
  PSH83_25165 [WLH45597.1]
  PSH83_25200 (MltB) [WLH45603.1]
GH186
  PSH83_05390 [WLH47359.1]
  PSH83_02070 [WLH46741.1]
GHnc
  PSH83_20355 (MltG) [WLH44707.1]
  PSH83_25195 [WLH45602.1]
GT2
  PSH83_22845 [WLH45171.1]
  PSH83_23215 (Alg8) [WLH49185.1]
  PSH83_10220 [WLH48270.1]
  PSH83_13885 [WLH48952.1]
  PSH83_02480 [WLH46819.1]
  PSH83_02075 (MdoH) [WLH46742.1]
  PSH83_00860 (PgaC) [WLH46509.1]
  PSH83_07795 [WLH47813.1]
  PSH83_10225 [WLH48271.1]
  PSH83_02720 [WLH46866.1]
  PSH83_08365 [WLH49092.1]
GT2+GT2+GTnc
  PSH83_07835 [WLH47819.1]
GT4
  PSH83_23825 [WLH45354.1]
  PSH83_22615 (fragment) [WLH45127.1]
  PSH83_28895 [WLH46303.1]
  PSH83_02660 [WLH46854.1]
  PSH83_28940 [WLH46312.1]
  PSH83_28900 [WLH46304.1]
  PSH83_02715 [WLH46865.1]
  PSH83_08360 (fragment) [WLH47917.1]
  PSH83_02695 [WLH46861.1]
  PSH83_28935 [WLH46311.1]
  PSH83_10235 [WLH48273.1]
  PSH83_28930 [WLH46310.1]
GT5
  PSH83_13675 (GlgA) [WLH48911.1]
GT9
  PSH83_02650 (WaaF) [WLH46852.1]
  PSH83_02655 (WaaC) [WLH46853.1]
GT19
  PSH83_05770 (LpxB) [WLH47434.1]
GT28
  PSH83_23365 (MurG) [WLH45269.1]
GT30
  PSH83_02785 (WaaA) [WLH46879.1]
GT35
  PSH83_01950 [WLH46718.1]
GT51
  PSH83_24320 (MrcB) [WLH45443.1]
  PSH83_27230 (MtgA) [WLH45986.1]
  PSH83_02265 [WLH46777.1]
GT104
  PSH83_08590 (EarP) [WLH47959.1]
GT118
  PSH83_08350 [WLH47915.1]
GT119
  PSH83_25205 (RodA) [WLH49203.1]
  PSH83_23370 (FtsW) [WLH49188.1]
GT121
  PSH83_10230 [WLH48272.1]
  PSH83_02725 [WLH46867.1]
GTnc
  PSH83_15100 [WLH43720.1]
  PSH83_13250 [WLH48835.1]
  PSH83_08335 (PseG) [WLH47912.1]
GTnc+GT2
  PSH83_07840 [WLH47820.1]
PL5
  PSH83_23245 [WLH45246.1]
PL7
  PSH83_18310 [WLH44334.1]
  PSH83_26855 [WLH45912.1]
  PSH83_26860 [WLH45913.1]
CE4
  PSH83_21065 (PuuE) [WLH44841.1]
CE4+GH153
  PSH83_00855 (PgaB) [WLH46508.1]
CE9
  PSH83_22980 (NagA) [WLH45195.1]
CE11
  PSH83_23335 (LpxC) [WLH45263.1]
AA10+CBM73
  PSH83_02325 (GbpA) [WLH46789.1]
CBM48+GH13
  PSH83_13650 (GlgX) [WLH48906.1]
  PSH83_10170 (GlgB) [WLH48262.1]
  PSH83_13670 (TreZ) [WLH48910.1]
CBM50
  PSH83_05855 [WLH47451.1]
  PSH83_00370 [WLH46419.1]
  PSH83_02935 [WLH46907.1]
  PSH83_01560 (LysM) [WLH46644.1]

Name of this entry: Pseudomonas sp. FP2262.